A KEGG organism pathway
Organism: Tsukamurella sp. PLM1 (Prokaryotes > Bacteria > Actinomycetota > Tsukamurella)
Derived from the reference map by orthology, which does not show that the pathway is active here.

[Genes]
* mfd (MTP03_10120): transcription-repair-coupling factor [K03723; EC 5.6.2.4]
* uvrB (MTP03_27010): UvrABC system protein B [K03702]
* uvrC (MTP03_28760): UvrABC system protein C [K03703]
* MTP03_35490: DNA helicase [K03657; EC 5.6.2.4]
* MTP03_35580: hypothetical protein [K03657; EC 5.6.2.4]
* pcrA (MTP03_08430): DNA helicase [K03657; EC 5.6.2.4]
* MTP03_27500: DNA polymerase [K02335; EC 2.7.7.7]
* MTP03_33930: hypothetical protein [K01972; EC 6.5.1.2]
* MTP03_07580: putative DNA helicase [K10843; EC 5.6.2.4]

The pathway described above: Nucleotide excision repair - Tsukamurella sp. PLM1
KEGG pathway tsd03420
Class: Genetic Information Processing > Replication and repair
